L-proline biosynthesis in Photorhabdus australis subsp. thailandensis

Class: Amino-acid biosynthesis. Proteins placed by automatic annotation (unreviewed entries).

Sub-pathway: L-glutamate 5-semialdehyde from L-glutamate
Step 1 of 2: glutamate 5-kinase (EC 2.7.2.11). Genes: proB (Ppb6_03173, A0A1C0U112)
  L-glutamate + ATP = L-glutamyl 5-phosphate + ADP [RHEA:14877]
Step 2 of 2: glutamate-5-semialdehyde dehydrogenase (EC 1.2.1.41). Genes: proA (Ppb6_03172, A0A1C0U125)
  L-glutamate 5-semialdehyde + phosphate + NADP(+) = L-glutamyl 5-phosphate + NADPH + H(+) [RHEA:19541]

Sub-pathway: L-proline from L-glutamate 5-semialdehyde
Step 1 of 1: pyrroline-5-carboxylate reductase (EC 1.5.1.2). Genes: proC (Ppb6_03216, A0A1C0U196)
  L-proline + NAD(+) = (S)-1-pyrroline-5-carboxylate + NADH + 2 H(+) [RHEA:14105]
  L-proline + NADP(+) = (S)-1-pyrroline-5-carboxylate + NADPH + 2 H(+) [RHEA:14109]
